A KEGG organism pathway
Organism: Corynebacterium casei (Prokaryotes > Bacteria > Actinomycetota > Corynebacterium)
Genes are placed on KEGG's reference pathway by orthology. The organism may not use every step.

[Genes]
* CCASEI_08655: UDP-N-acetylmuramyl pentapeptide phosphotransferase [K02851; EC 2.7.8.33, 2.7.8.35]
* CCASEI_12055: Serine acetyltransferase [K00640; EC 2.3.1.30]

This pathway is Exopolysaccharide biosynthesis - Corynebacterium casei.
KEGG pathway ccg00543
Class: Metabolism > Glycan biosynthesis and metabolism

Extracellular polysaccharides or exopolysaccharides (EPS) are diverse macromolecules synthesized by microorganisms and secreted into the surrounding environment. Major parts of biofilms for bacterial communities are formed by exopolysaccharides, such as colonic acid, alginate, Psl polysaccharide, poly-N-acetyl-glucosamine and vibrio polysaccharide. Other examples of EPSs include amylovoran and stewartan in plant-pathogenic bacteria, as well as industrially used xanthan.
